Organism: Prasinoderma coloniale
Source: MapMan bin assignment (PLAZA 5.0)

Genes assigned to this bin (1):
- PRCOL_00005739

MapMan bin: Carbohydrate metabolism > nucleotide sugar biosynthesis > UDP-N-acetylglucosamine biosynthesis > de novo biosynthesis > UDP-N-acetylglucosamine pyrophosphorylase
Identifier: 3.13.9.1.4
Parent bin: Carbohydrate metabolism > nucleotide sugar biosynthesis > UDP-N-acetylglucosamine biosynthesis > de novo biosynthesis
